Organism: Cerasibacillus terrae. Proteins placed by automatic annotation (unreviewed entries).

Sub-pathway: N(2)-acetyl-L-ornithine from L-glutamate
Step 1 of 4: amino-acid N-acetyltransferase (EC 2.3.1.1); glutamate N-acetyltransferase (EC 2.3.1.35). Genes: argJ (FHP05_03635, A0A5C8NZB9)
  L-glutamate + acetyl-CoA = N-acetyl-L-glutamate + CoA + H(+) [RHEA:24292]
  N(2)-acetyl-L-ornithine + L-glutamate = N-acetyl-L-glutamate + L-ornithine [RHEA:15349]
Step 2 of 4: acetylglutamate kinase (EC 2.7.2.8). Genes: argB (FHP05_03630, A0A5C8NZR7)
  N-acetyl-L-glutamate + ATP = N-acetyl-L-glutamyl 5-phosphate + ADP [RHEA:14629]
Step 3 of 4: N-acetyl-gamma-glutamyl-phosphate reductase (EC 1.2.1.38). Genes: argC (FHP05_03640, A0A5C8NYR5)
  N-acetyl-L-glutamate 5-semialdehyde + phosphate + NADP(+) = N-acetyl-L-glutamyl 5-phosphate + NADPH + H(+) [RHEA:21588]
Step 4 of 4: acetylornithine transaminase (EC 2.6.1.11). Genes: argD (FHP05_03625, A0A5C8NZP7)
  N(2)-acetyl-L-ornithine + 2-oxoglutarate = N-acetyl-L-glutamate 5-semialdehyde + L-glutamate [RHEA:18049]

Sub-pathway: carbamoyl phosphate from bicarbonate
Step 1 of 1: carbamoyl-phosphate synthase (glutamine-hydrolyzing) (EC 6.3.5.5). Genes: carA (FHP05_00965, A0A5C8P2W2)
  hydrogencarbonate + L-glutamine + 2 ATP + H2O = carbamoyl phosphate + L-glutamate + 2 ADP + phosphate + 2 H(+) [RHEA:18633]
  L-glutamine + H2O = L-glutamate + NH4(+) [RHEA:15889]
Step 1 of 1: carbamoyl-phosphate synthase (glutamine-hydrolyzing) (EC 6.3.5.5); carbamoyl-phosphate synthase (ammonia) (EC 6.3.4.16). Genes: carB (FHP05_00970, A0A5C8P2F8)
  hydrogencarbonate + L-glutamine + 2 ATP + H2O = carbamoyl phosphate + L-glutamate + 2 ADP + phosphate + 2 H(+) [RHEA:18633]
  hydrogencarbonate + NH4(+) + 2 ATP = carbamoyl phosphate + 2 ADP + phosphate + 2 H(+) [RHEA:18029]

Not placed at a step:
Other members. Genes: argR (FHP05_02610, A0A5C8P2W3)

Pathway: L-arginine biosynthesis (amino-acid biosynthesis) in Cerasibacillus terrae.
